One subsystem of EMBL GEMs Petrotoga mobilis SJ95, a genome-scale metabolic model of Petrotoga mobilis SJ95: 15 reactions.
The model file names no subsystems; reactions are grouped by the subsystem or pathway that their identifiers have in BiGG, VMH, KEGG or MetaCyc, so a group may be only a fragment of its pathway.

1. Adenine transport via diffusion (extracellular to periplasm)
   Adenine [extracellular space] ⇌ Adenine [periplasm]

2. Cadmium (Cd+2) transport via diffusion (extracellular to periplasm)
   Cadmium [extracellular space] ⇌ Cadmium [periplasm]

3. Copper (Cu+2) transport via diffusion (extracellular to periplasm)
   Cu2+ [extracellular space] ⇌ Cu2+ [periplasm]

4. Iron (II) transport via diffusion (extracellular to periplasm)
   Fe2+ [extracellular space] ⇌ Fe2+ [periplasm]

5. Glycerophoglycerol transport via diffusion (extracellular to periplasm)
   Glycerophosphoglycerol [extracellular space] ⇌ Glycerophosphoglycerol [periplasm]

6. D-gluconate transport via diffusion (extracellular to periplasm)
   D-Gluconate [extracellular space] ⇌ D-Gluconate [periplasm]

7. Glucose transport via diffusion (extracellular to periplasm)
   D-Glucose [extracellular space] ⇌ D-Glucose [periplasm]

8. H2O transport via diffusion (extracellular to periplasm)
   H2O [extracellular space] ⇌ H2O [periplasm]
   Genes: none (spontaneous)

9. Potassium transport via diffusion (extracellular to periplasm)
   Potassium [extracellular space] ⇌ Potassium [periplasm]

10. Magnesium (Mg+2) transport via diffusion (extracellular to periplasm)
   Magnesium [extracellular space] ⇌ Magnesium [periplasm]

11. Ammonia transport via diffusion (extracellular to periplasm)
   Ammonium [extracellular space] ⇌ Ammonium [periplasm]
   Genes: none (spontaneous)

12. Nitrite transport via diffusion (extracellular to periplasm)
   Nitrite [extracellular space] ⇌ Nitrite [periplasm]

13. Phosphate transport via diffusion (extracellular to periplasm)
   Phosphate [extracellular space] ⇌ Phosphate [periplasm]

14. Putrescine transport via diffusion (extracellular to periplasm)
   Putrescine [extracellular space] ⇌ Putrescine [periplasm]

15. Xanthine transport via diffusion (extracellular to periplasm)
   Xanthine [extracellular space] ⇌ Xanthine [periplasm]

Subsystem: Transport, Outer Membrane Porin